A KEGG organism pathway
Organism: Roseomonas gilardii (Prokaryotes > Bacteria > Alphaproteobacteria > Roseomonas)
Projected from a reference pathway through KEGG orthologs, so not all of it need apply to this organism.

Reactions
- UDP-N-acetyl-alpha-D-glucosamine => UDP-N-acetyl-3-(1-carboxyvinyl)-D-glucosamine. Phosphoenolpyruvate + UDP-N-acetyl-alpha-D-glucosamine <=> UDP-N-acetyl-3-(1-carboxyvinyl)-D-glucosamine + Orthophosphate (R00660, EC 2.5.1.7). Catalysed by UDP-N-acetylglucosamine 1-carboxyvinyltransferase: RGI145_12240.
- UDP-N-acetyl-3-(1-carboxyvinyl)-D-glucosamine => UDP-N-acetylmuramate. UDP-N-acetylmuramate + NAD+ <=> UDP-N-acetyl-3-(1-carboxyvinyl)-D-glucosamine + NADH + H+ (R03191, EC 1.3.1.98). Catalysed by UDP-N-acetylmuramate dehydrogenase: RGI145_13345.
- UDP-N-acetylmuramate => UDP-N-acetylmuramoyl-L-alanine. ATP + UDP-N-acetylmuramate + L-Alanine <=> ADP + Orthophosphate + UDP-N-acetylmuramoyl-L-alanine (R03193, EC 6.3.2.8). Catalysed by UDP-N-acetylmuramate--alanine ligase: RGI145_13340.
- UDP-N-acetylmuramoyl-L-alanine => UDP-N-acetylmuramoyl-L-alanyl-D-glutamate. ATP + UDP-N-acetylmuramoyl-L-alanine + D-Glutamate <=> ADP + Orthophosphate + UDP-N-acetylmuramoyl-L-alanyl-D-glutamate (R02783, EC 6.3.2.9). Catalysed by UDP-N-acetylmuramoylalanine--D-glutamate ligase: RGI145_13325.
- UDP-N-acetylmuramoyl-L-alanyl-gamma-D-glutamyl-L-lysine + D-Alanyl-D-alanine => UDPMurNAc(oyl-L-Ala-D-gamma-Glu-L-Lys-D-Ala-D-Ala). ATP + UDP-N-acetylmuramoyl-L-alanyl-gamma-D-glutamyl-L-lysine + D-Alanyl-D-alanine <=> ADP + Orthophosphate + UDPMurNAc(oyl-L-Ala-D-gamma-Glu-L-Lys-D-Ala-D-Ala) (R04573, EC 6.3.2.10). Catalysed by UDP-N-acetylmuramoyl-tripeptide--D-alanyl-D-alanine ligase: RGI145_13315.
- UDPMurNAc(oyl-L-Ala-D-gamma-Glu-L-Lys-D-Ala-D-Ala) + di-trans,poly-cis-Undecaprenyl phosphate => MurAc(oyl-L-Ala-D-gamma-Glu-L-Lys-D-Ala-D-Ala)-diphospho-undecaprenol. UDPMurNAc(oyl-L-Ala-D-gamma-Glu-L-Lys-D-Ala-D-Ala) + di-trans,poly-cis-Undecaprenyl phosphate <=> UMP + MurAc(oyl-L-Ala-D-gamma-Glu-L-Lys-D-Ala-D-Ala)-diphospho-undecaprenol (R05629, EC 2.7.8.13). Catalysed by phospho-N-acetylmuramoyl-pentapeptide-transferase: RGI145_13320.
- MurAc(oyl-L-Ala-D-gamma-Glu-L-Lys-D-Ala-D-Ala)-diphospho-undecaprenol => Undecaprenyl-diphospho-N-acetylmuramoyl-(N-acetylglucosamine)-L-alanyl-gamma-D-glutamyl-L-lysyl-D-alanyl-D-alanine. MurAc(oyl-L-Ala-D-gamma-Glu-L-Lys-D-Ala-D-Ala)-diphospho-undecaprenol + UDP-N-acetyl-alpha-D-glucosamine <=> Undecaprenyl-diphospho-N-acetylmuramoyl-(N-acetylglucosamine)-L-alanyl-gamma-D-glutamyl-L-lysyl-D-alanyl-D-alanine + UDP (R05662, EC 2.4.1.227). Catalysed by UDP-N-acetylglucosamine--N-acetylmuramyl-(pentapeptide) pyrophosphoryl-undecaprenol N-acetylglucosamine transferase: RGI145_03710, RGI145_13335.
- UDP-N-acetylmuramoyl-L-alanyl-D-glutamate => UDP-N-acetylmuramoyl-L-alanyl-gamma-D-glutamyl-meso-2,6-diaminopimelate. ATP + UDP-N-acetylmuramoyl-L-alanyl-D-glutamate + meso-2,6-Diaminoheptanedioate <=> ADP + Orthophosphate + UDP-N-acetylmuramoyl-L-alanyl-gamma-D-glutamyl-meso-2,6-diaminopimelate (R02788, EC 6.3.2.13). Catalysed by UDP-N-acetylmuramoyl-L-alanyl-D-glutamate--2,6-diaminopimelate ligase: RGI145_13310.
- UDP-N-acetylmuramoyl-L-alanyl-gamma-D-glutamyl-meso-2,6-diaminopimelate + D-Alanyl-D-alanine => UDP-N-acetylmuramoyl-L-alanyl-D-glutamyl-6-carboxy-L-lysyl-D-alanyl-D-alanine. ATP + UDP-N-acetylmuramoyl-L-alanyl-gamma-D-glutamyl-meso-2,6-diaminopimelate + D-Alanyl-D-alanine <=> ADP + Orthophosphate + UDP-N-acetylmuramoyl-L-alanyl-D-glutamyl-6-carboxy-L-lysyl-D-alanyl-D-alanine (R04617, EC 6.3.2.10). Catalysed by UDP-N-acetylmuramoyl-tripeptide--D-alanyl-D-alanine ligase: RGI145_13315.
- UDP-N-acetylmuramoyl-L-alanyl-D-glutamyl-6-carboxy-L-lysyl-D-alanyl-D-alanine + di-trans,poly-cis-Undecaprenyl phosphate => Undecaprenyl-diphospho-N-acetylmuramoyl-L-alanyl-D-glutamyl-meso-2,6-diaminopimeloyl-D-alanyl-D-alanine. UDP-N-acetylmuramoyl-L-alanyl-D-glutamyl-6-carboxy-L-lysyl-D-alanyl-D-alanine + di-trans,poly-cis-Undecaprenyl phosphate <=> UMP + Undecaprenyl-diphospho-N-acetylmuramoyl-L-alanyl-D-glutamyl-meso-2,6-diaminopimeloyl-D-alanyl-D-alanine (R05630, EC 2.7.8.13). Catalysed by phospho-N-acetylmuramoyl-pentapeptide-transferase: RGI145_13320.
- Undecaprenyl-diphospho-N-acetylmuramoyl-L-alanyl-D-glutamyl-meso-2,6-diaminopimeloyl-D-alanyl-D-alanine => Undecaprenyl-diphospho-N-acetylmuramoyl-(N-acetylglucosamine)-L-alanyl-D-glutamyl-meso-2,6-diaminopimeloyl-D-alanyl-D-alanine. Undecaprenyl-diphospho-N-acetylmuramoyl-L-alanyl-D-glutamyl-meso-2,6-diaminopimeloyl-D-alanyl-D-alanine + UDP-N-acetyl-alpha-D-glucosamine <=> Undecaprenyl-diphospho-N-acetylmuramoyl-(N-acetylglucosamine)-L-alanyl-D-glutamyl-meso-2,6-diaminopimeloyl-D-alanyl-D-alanine + UDP (R05032, EC 2.4.1.227). Catalysed by UDP-N-acetylglucosamine--N-acetylmuramyl-(pentapeptide) pyrophosphoryl-undecaprenol N-acetylglucosamine transferase: RGI145_03710, RGI145_13335.
- UDP-N-acetyl-3-(1-carboxyvinyl)-D-glucosamine => UDP-N-acetylmuramate. UDP-N-acetylmuramate + NADP+ <=> UDP-N-acetyl-3-(1-carboxyvinyl)-D-glucosamine + NADPH + H+ (R03192, EC 1.3.1.98). Catalysed by UDP-N-acetylmuramate dehydrogenase: RGI145_13345.
- D-Alanine <=> D-Alanyl-D-alanine. ATP + 2 D-Alanine <=> ADP + Orthophosphate + D-Alanyl-D-alanine (R01150, EC 6.3.2.4). Catalysed by D-alanine-D-alanine ligase: RGI145_13350.
- trans,trans-Farnesyl diphosphate => di-trans,poly-cis-Undecaprenyl diphosphate. trans,trans-Farnesyl diphosphate + 8 Isopentenyl diphosphate <=> di-trans,poly-cis-Undecaprenyl diphosphate + 8 Diphosphate (R06447, EC 2.5.1.31). Catalysed by undecaprenyl diphosphate synthase: RGI145_10300.
- di-trans,poly-cis-Undecaprenyl diphosphate => di-trans,poly-cis-Undecaprenyl phosphate. di-trans,poly-cis-Undecaprenyl diphosphate + H2O <=> di-trans,poly-cis-Undecaprenyl phosphate + Orthophosphate (R05627, EC 3.6.1.27). Catalysed by undecaprenyl-diphosphatase: RGI145_01500, RGI145_19695.

Other genes on the map
- RGI145_04590: monofunctional biosynthetic peptidoglycan transglycosylase [K03814; EC 2.4.99.28]
- RGI145_01585: transpeptidase-transglycosylase [K05366; EC 2.4.99.28, 3.4.16.4]
- RGI145_04175: penicillin-binding protein [K05366; EC 2.4.99.28, 3.4.16.4]
- RGI145_20250: penicillin-binding protein 1C [K05367; EC 2.4.99.28]
- RGI145_13330: cell division protein FtsW [K03588; EC 2.4.99.28]
- RGI145_11020: rod shape-determining protein RodA [K05837; EC 2.4.99.28]
- RGI145_11025: penicillin-binding protein 2 [K05515; EC 3.4.16.4]
- RGI145_13305: hypothetical protein [K03587; EC 3.4.16.4]
- RGI145_08450: D-alanyl-D-alanine carboxypeptidase [K07258; EC 3.4.16.4]

Compounds on the reference map, across all species
UDP-N-acetyl-alpha-D-glucosamine; D-Alanine; trans,trans-Farnesyl diphosphate; UDP-N-acetylmuramoyl-L-alanyl-D-glutamate; D-Alanyl-D-alanine; UDP-N-acetylmuramate; UDP-N-acetylmuramoyl-L-alanine; di-trans,poly-cis-Undecaprenyl diphosphate; UDP-N-acetyl-3-(1-carboxyvinyl)-D-glucosamine; UDPMurNAc(oyl-L-Ala-D-gamma-Glu-L-Lys-D-Ala-D-Ala); MurAc(oyl-L-Ala-D-gamma-Glu-L-Lys-D-Ala-D-Ala)-diphospho-undecaprenol; UDP-N-acetylmuramoyl-L-alanyl-gamma-D-glutamyl-meso-2,6-diaminopimelate; UDP-N-acetylmuramoyl-L-alanyl-D-glutamyl-6-carboxy-L-lysyl-D-alanyl-D-alanine; UDP-N-acetylmuramoyl-L-alanyl-gamma-D-glutamyl-L-lysine; Undecaprenyl-diphospho-N-acetylmuramoyl-(N-acetylglucosamine)-L-alanyl-gamma-D-glutamyl-L-lysyl-D-alanyl-D-alanine; Undecaprenyl-diphospho-N-acetylmuramoyl-(N-acetylglucosamine)-L-alanyl-D-isoglutaminyl-L-lysyl-D-alanyl-D-alanine; Undecaprenyl-diphospho-N-acetylmuramoyl-(N-acetylglucosamine)-L-alanyl-D-isoglutaminyl-L-lysyl-(glycyl)5-D-alanyl-D-alanine; Crosslinked peptidoglycan; Undecaprenyl-diphospho-N-acetylmuramoyl-L-alanyl-D-glutamyl-meso-2,6-diaminopimeloyl-D-alanyl-D-alanine; Undecaprenyl-diphospho-N-acetylmuramoyl-(N-acetylglucosamine)-L-alanyl-D-glutamyl-meso-2,6-diaminopimeloyl-D-alanyl-D-alanine; Undecaprenyl-diphospho-N-acetylmuramoyl-(N-acetylglucosamine)-L-alanyl-D-isoglutaminyl-L-lysyl-(glycyl)-D-alanyl-D-alanine; Undecaprenyl-diphospho-N-acetylmuramoyl-(N-acetylglucosamine)-L-alanyl-D-isoglutaminyl-L-lysyl-(glycyl)3-D-alanyl-D-alanine; Undecaprenyl-diphospho-N-acetylmuramoyl-(N-acetylglucosamine)-L-alanyl-gamma-D-glutamyl-L-lysyl-(L-alanyl-L-alanyl)-D-alanyl-D-alanine; Undecaprenyl-diphospho-N-acetylmuramoyl-(N-acetylglucosamine)-L-alanyl-gamma-D-glutamyl-L-lysyl-(L-alanyl)-D-alanyl-D-alanine; di-trans,poly-cis-Undecaprenyl phosphate; di-trans,poly-cis-Undecaprenol; UDP-N-acetyl-alpha-D-muramoyl-L-alanyl-L-glutamate

This pathway is Peptidoglycan biosynthesis - Roseomonas gilardii.
KEGG pathway rgi00550
Class: Metabolism > Glycan biosynthesis and metabolism

Peptidoglycan is a macromolecule made of long aminosugar strands cross-linked by short peptides. It forms the cell wall in bacteria surrounding the cytoplasmic membrane. The glycan strands are typically comprised of repeating N-acetylglucosamine (GlcNAc) and N-acetylmuramic acid (MurNAc) disaccharides. Each MurNAc is linked to a peptide of three to five amino acid residues. Disaccharide subunits are first assembled on the cytoplasmic side of the bacterial membrane on a polyisoprenoid anchor (lipid I and II). Polymerization of disaccharide subunits by transglycosylases and cross-linking of glycan strands by transpeptidases occur on the other side of the membrane. Bacterial cell wall biosynthesis inhibitors form a major class of antibiotics.

Related pathways
- D-Amino acid metabolism; Amino sugar and nucleotide sugar metabolism; Terpenoid backbone biosynthesis
